A KEGG organism pathway
Organism: Paenibacillus peoriae (Prokaryotes > Bacteria > Bacilli > Paenibacillus)
Projected from a reference pathway through KEGG orthologs, so not all of it need apply to this organism.

Reactions:
* L-Leucine <=> 4-Methyl-2-oxopentanoate. L-Leucine + 2-Oxoglutarate <=> 4-Methyl-2-oxopentanoate + L-Glutamate (R01090, EC 2.6.1.42). Catalysed by branched-chain amino acid aminotransferase: ABE82_19265.
* 4-Methyl-2-oxopentanoate + Thiamin diphosphate => 3-Methyl-1-hydroxybutyl-ThPP. 4-Methyl-2-oxopentanoate + Thiamin diphosphate <=> 3-Methyl-1-hydroxybutyl-ThPP + CO2 (R07601, EC 1.2.4.4). Catalysed by 2-oxoisovalerate dehydrogenase E1 component subunit alpha: ABE82_15395; 2-oxoisovalerate dehydrogenase E1 component subunit beta: ABE82_15390.
* 3-Methyl-1-hydroxybutyl-ThPP + Enzyme N6-(lipoyl)lysine <=> [Dihydrolipoyllysine-residue (2-methylpropanoyl)transferase] S-(3-methylbutanoyl)dihydrolipoyllysine + Thiamin diphosphate (R07602, EC 1.2.4.4). Catalysed by 2-oxoisovalerate dehydrogenase E1 component subunit alpha: ABE82_15395; 2-oxoisovalerate dehydrogenase E1 component subunit beta: ABE82_15390.
* [Dihydrolipoyllysine-residue (2-methylpropanoyl)transferase] S-(3-methylbutanoyl)dihydrolipoyllysine => 3-Methylbutanoyl-CoA + Enzyme N6-(dihydrolipoyl)lysine. 3-Methylbutanoyl-CoA + Enzyme N6-(dihydrolipoyl)lysine <=> CoA + [Dihydrolipoyllysine-residue (2-methylpropanoyl)transferase] S-(3-methylbutanoyl)dihydrolipoyllysine (R04097, EC 2.3.1.168). Catalysed by 2-oxoisovalerate dehydrogenase E2 component (dihydrolipoyl transacylase): ABE82_15385.
* Enzyme N6-(dihydrolipoyl)lysine => Enzyme N6-(lipoyl)lysine. Enzyme N6-(dihydrolipoyl)lysine + NAD+ <=> Enzyme N6-(lipoyl)lysine + NADH + H+ (R07618, EC 1.8.1.4). Catalysed by dihydrolipoyl dehydrogenase: ABE82_13995, ABE82_08560, ABE82_15400.
* 3-Methyl-2-oxobutanoic acid + Thiamin diphosphate => 2-Methyl-1-hydroxypropyl-ThPP. 3-Methyl-2-oxobutanoic acid + Thiamin diphosphate <=> 2-Methyl-1-hydroxypropyl-ThPP + CO2 (R07599, EC 1.2.4.4). Catalysed by 2-oxoisovalerate dehydrogenase E1 component subunit alpha: ABE82_15395; 2-oxoisovalerate dehydrogenase E1 component subunit beta: ABE82_15390.
* 2-Methyl-1-hydroxypropyl-ThPP + Enzyme N6-(lipoyl)lysine <=> [Dihydrolipoyllysine-residue (2-methylpropanoyl)transferase] S-(2-methylpropanoyl)dihydrolipoyllysine + Thiamin diphosphate (R07600, EC 1.2.4.4). Catalysed by 2-oxoisovalerate dehydrogenase E1 component subunit alpha: ABE82_15395; 2-oxoisovalerate dehydrogenase E1 component subunit beta: ABE82_15390.
* (S)-3-Methyl-2-oxopentanoic acid + Thiamin diphosphate => 2-Methyl-1-hydroxybutyl-ThPP. (S)-3-Methyl-2-oxopentanoic acid + Thiamin diphosphate <=> 2-Methyl-1-hydroxybutyl-ThPP + CO2 (R07603, EC 1.2.4.4). Catalysed by 2-oxoisovalerate dehydrogenase E1 component subunit alpha: ABE82_15395; 2-oxoisovalerate dehydrogenase E1 component subunit beta: ABE82_15390.
* Enzyme N6-(lipoyl)lysine + 2-Methyl-1-hydroxybutyl-ThPP => [Dihydrolipoyllysine-residue (2-methylpropanoyl)transferase] S-(2-methylbutanoyl)dihydrolipoyllysine + Thiamin diphosphate. 2-Methyl-1-hydroxybutyl-ThPP + Enzyme N6-(lipoyl)lysine <=> [Dihydrolipoyllysine-residue (2-methylpropanoyl)transferase] S-(2-methylbutanoyl)dihydrolipoyllysine + Thiamin diphosphate (R07604, EC 1.2.4.4). Catalysed by 2-oxoisovalerate dehydrogenase E1 component subunit alpha: ABE82_15395; 2-oxoisovalerate dehydrogenase E1 component subunit beta: ABE82_15390.
* [Dihydrolipoyllysine-residue (2-methylpropanoyl)transferase] S-(2-methylbutanoyl)dihydrolipoyllysine => (S)-2-Methylbutanoyl-CoA + Enzyme N6-(dihydrolipoyl)lysine. (S)-2-Methylbutanoyl-CoA + Enzyme N6-(dihydrolipoyl)lysine <=> CoA + [Dihydrolipoyllysine-residue (2-methylpropanoyl)transferase] S-(2-methylbutanoyl)dihydrolipoyllysine (R03174, EC 2.3.1.168). Catalysed by 2-oxoisovalerate dehydrogenase E2 component (dihydrolipoyl transacylase): ABE82_15385.
* Acetyl-CoA <=> Acetoacetyl-CoA. 2 Acetyl-CoA <=> CoA + Acetoacetyl-CoA (R00238, EC 2.3.1.9). Catalysed by acetyl-CoA C-acetyltransferase: ABE82_06175.
* [Dihydrolipoyllysine-residue (2-methylpropanoyl)transferase] S-(2-methylpropanoyl)dihydrolipoyllysine => 2-Methylpropanoyl-CoA + Enzyme N6-(dihydrolipoyl)lysine. 2-Methylpropanoyl-CoA + Enzyme N6-(dihydrolipoyl)lysine <=> CoA + [Dihydrolipoyllysine-residue (2-methylpropanoyl)transferase] S-(2-methylpropanoyl)dihydrolipoyllysine (R02662, EC 2.3.1.168). Catalysed by 2-oxoisovalerate dehydrogenase E2 component (dihydrolipoyl transacylase): ABE82_15385.
* (S)-3-Hydroxyisobutyrate <=> (S)-Methylmalonate semialdehyde. (S)-3-Hydroxyisobutyrate + NAD+ <=> (S)-Methylmalonate semialdehyde + NADH + H+ (R05066, EC 1.1.1.31). Catalysed by 3-hydroxyisobutyrate dehydrogenase: ABE82_06690.
* (S)-Methylmalonate semialdehyde => Methylmalonate. (S)-Methylmalonate semialdehyde + NAD+ + H2O <=> Methylmalonate + NADH + H+ (R03869, EC 1.2.1.3). Catalysed by aldehyde dehydrogenase (NAD+): ABE82_00400.
* L-Valine <=> 3-Methyl-2-oxobutanoic acid. L-Valine + 2-Oxoglutarate <=> 3-Methyl-2-oxobutanoic acid + L-Glutamate (R01214, EC 2.6.1.42). Catalysed by branched-chain amino acid aminotransferase: ABE82_19265.
* L-Isoleucine <=> (S)-3-Methyl-2-oxopentanoic acid. L-Isoleucine + 2-Oxoglutarate <=> (S)-3-Methyl-2-oxopentanoic acid + L-Glutamate (R02199, EC 2.6.1.42). Catalysed by branched-chain amino acid aminotransferase: ABE82_19265.

The pathway described above: Valine, leucine and isoleucine degradation - Paenibacillus peoriae
KEGG pathway ppeo00280
Class: Metabolism > Amino acid metabolism
